A KEGG organism pathway
Organism: Paenibacillus sabinae (Prokaryotes > Bacteria > Bacilli > Paenibacillus)
Projected from a reference pathway through KEGG orthologs, so not all of it need apply to this organism.

## Reactions
- L-Lysine <=> D-Lysine (R00460, EC 5.1.1.10). Catalysed by amino-acid racemase: PSAB_23660.
- Enzyme N6-(dihydrolipoyl)lysine => Enzyme N6-(lipoyl)lysine. Enzyme N6-(dihydrolipoyl)lysine + NAD+ <=> Enzyme N6-(lipoyl)lysine + NADH + H+ (R07618, EC 1.8.1.4). Catalysed by dihydrolipoyl dehydrogenase: PSAB_13935, PSAB_19910, PSAB_16495.
- (S)-5-Amino-3-oxohexanoic acid => Acetoacetate + L-3-Aminobutyryl-CoA. (S)-5-Amino-3-oxohexanoic acid + Acetyl-CoA <=> L-3-Aminobutyryl-CoA + Acetoacetate (R10564, EC 2.3.1.247). Catalysed by 3-keto-5-aminohexanoate cleavage enzyme: PSAB_13605.
- 4-Trimethylammoniobutanal => 4-Trimethylammoniobutanoate. 4-Trimethylammoniobutanal + NAD+ + H2O <=> 4-Trimethylammoniobutanoate + NADH + H+ (R03283, EC 1.2.1.3). Catalysed by aldehyde dehydrogenase (NAD+): PSAB_12595.

Name of this pathway: Lysine degradation - Paenibacillus sabinae
KEGG pathway psab00310
Class: Metabolism > Amino acid metabolism
